Organism: Algoriphagus sanaruensis M8-2, genome GCF_001593605.1 (Bacteroidota); 2 of 2 orthologous groups of one pathway present.

- AdhE, Succinate-semialdehyde dehydrogenase (COG1012; EC 1.2.1.16): AO498_RS00575 (WP_067542247.1, 514 aa), AO498_RS01880 (WP_067542977.1, 474 aa), AO498_RS04360 (WP_067544153.1, 481 aa), AO498_RS06450 (WP_067550291.1, 456 aa), AO498_RS07845 (WP_067545662.1, 508 aa), AO498_RS16405 (WP_067549987.1, 544 aa)
  (1) succinate semialdehyde + NADP(+) + H2O = succinate + NADPH + 2 H(+). (2) succinate semialdehyde + NAD(+) + H2O = succinate + NADH + 2 H(+)
- PutA, Proline dehydrogenase (COG0506; EC 1.5.5.2): AO498_RS07630 (WP_067545524.1, 397 aa)
  L-proline + a quinone = (S)-1-pyrroline-5-carboxylate + a quinol + H(+)

Pathway or system: Proline degradation.
